# Protein homeostasis > ubiquitin-proteasome system > ubiquitin-fold protein conjugation > ubiquitin conjugation (ubiquitylation) > ubiquitin-ligase E3 activities > RING-domain E3 ligase activities > E3 ubiquitin ligase (PIR)

Organism: Schrenkiella parvula
Source: MapMan bin assignment (PLAZA 5.0)

Genes assigned to this bin (4):
- Sp1g02370
- Sp1g28370
- Sp4g17530
- Sp6g03040

Identifier: 19.2.2.1.4.3.7
Parent bin: Protein homeostasis > ubiquitin-proteasome system > ubiquitin-fold protein conjugation > ubiquitin conjugation (ubiquitylation) > ubiquitin-ligase E3 activities > RING-domain E3 ligase activities
